Organism: Avicennia marina
Source: MapMan bin assignment (PLAZA 5.0)

Genes assigned to this bin (1):
- MSTRG.22821

MapMan bin: Multi-process regulation > phosphatidylinositol and inositol phosphate system > biosynthesis > inositol phosphate kinase activities > inositol polyphosphate multikinase (IPK2)
Identifier: 27.5.1.5.2
Parent bin: Multi-process regulation > phosphatidylinositol and inositol phosphate system > biosynthesis > inositol phosphate kinase activities
